One subsystem of AGORA2 Bacillus subtilis subsp spizizenii ATCC 6633, a genome-scale metabolic model of Bacillus subtilis subsp spizizenii ATCC 6633, version 2.01: 23 reactions and 11 genes.

1. Alpha-Amylase, Extracellular (Strch1 -> Strch2)
   8 H2O + starch, structure 1 (1,6-{7[1,4-Glc], 4[1,4-Glc]}) => 8 D-glucose + starch, structure 2 (1,6-{2[1,4-Glc], [1,4-Glc]})  (extracellular space)
   MetaNetX MNXR95832

2. Oligo-1, 6-Glucosidase (Strch2 ->Strch3), Extracellular
   H2O + starch, structure 2 (1,6-{2[1,4-Glc], [1,4-Glc]}) => D-glucose + Maltose  (extracellular space)
   MetaNetX MNXR102084

3. Alpha-Amylase, Extracellular (Glygn2 -> Glygn4)
   glycogen, structure 2 (glycogenin-1,6-{7[1,4-Glc], 4[1,4-Glc]}) + 8 H2O => 8 D-glucose + glycogen, structure 4 (glycogenin-1,6-{2[1,4-Glc], [1,4-Glc]})  (extracellular space)
   MetaNetX MNXR95833

4. Oligo-1, 6-Glucosidase (Glygn4 -> Glygn5), Extracellular
   glycogen, structure 4 (glycogenin-1,6-{2[1,4-Glc], [1,4-Glc]}) + H2O => D-glucose + glycogen, structure 5 (glycogenin-2[1,4-Glc])  (extracellular space)
   MetaNetX MNXR102083

5. Glucoamylase, Extracellular (Glygn5 -> Malt)
   glycogen, structure 5 (glycogenin-2[1,4-Glc]) + H2O => Tyr-194 of apo-glycogenin protein (primer for glycogen synthesis) + Maltose  (extracellular space)
   MetaNetX MNXR100033

6. 1,4-beta-D-Glucan glucohydrolase, EC 3.2.1.21
   cellobiose + H2O => 2 D-glucose  (cytosol)
   Genes: BSU6633_RS00080 or BSU6633_RS03990 or BSU6633_RS18015
   MetaNetX MNXR6106

7. beta-glucosidase (methyl-alpha-D-glucoside), EC 3.2.1.21
   H2O + alpha-Methyl-D-glucoside <=> D-glucose + methanol  (cytosol)
   Genes: BSU6633_RS00080 or BSU6633_RS03990 or BSU6633_RS18015
   MetaNetX MNXR94312

8. beta-glucosidase, EC 3.2.1.21
   H2O + beta-Methylglucoside <=> D-glucose + methanol  (cytosol)
   Genes: BSU6633_RS18015 or BSU6633_RS03990 or BSU6633_RS00080
   MetaNetX MNXR94313

9. Maltodextrin glucosidase (dextrin), EC 3.2.1.20
   Dextrin + 5 H2O => 6 D-glucose  (cytosol)
   Genes: BSU6633_RS04290
   MetaNetX MNXR94314

10. beta-fructofuranosidase, EC 3.2.1.26
   H2O + Sucrose 6-phosphate => D-Fructose + D-Glucose 6-phosphate  (cytosol)
   MetaNetX MNXR82862

11. glycogen synthase (ADPGlc), EC 2.4.1.21
   ADP alpha-D-glucoside(2-) => ADP + Glycogen + H+  (cytosol)
   Genes: BSU6633_RS16850
   MetaNetX MNXR80378

12. glycogen phosphorylase
   Glycogen + phosphate => D-Glucose 1-phosphate  (cytosol)
   Genes: BSU6633_RS16845
   MetaNetX MNXR93939

13. Glucose-1-phosphate cytidylyltransferase (EC 2.7.7.33)
   CTP + D-Glucose 1-phosphate + H+ <=> CDPglucose + Diphosphate  (cytosol)
   Genes: BSU6633_RS08315
   MetaNetX MNXR71287

14. Isomaltose 6-alpha-D-glucanohydrolase, EC 3.2.1.10
   H2O + Isomaltose, Brachiose => 2 D-glucose  (cytosol)
   Genes: BSU6633_RS04290
   MetaNetX MNXR93734

15. maltose-6-phosphate hydrolase, EC 3.2.1.122
   H2O + Maltose 6-phosphate => D-Glucose 6-phosphate + D-glucose  (cytosol)
   Genes: BSU6633_RS07890
   MetaNetX MNXR93691

16. Maltodextrin glucosidase (maltoheptaose), EC 3.2.1.1
   H2O + maltoheptaose => D-glucose + Maltohexaose  (cytosol)
   Genes: BSU6633_RS04290
   MetaNetX MNXR94230

17. Maltodextrin glucosidase (maltohexaose), EC 3.2.1.1
   H2O + Maltohexaose => D-glucose + maltopentaose  (cytosol)
   Genes: BSU6633_RS04290
   MetaNetX MNXR94229

18. Maltodextrin glucosidase (maltopentaose), EC 3.2.1.1
   H2O + maltopentaose => D-glucose + Maltotetraose  (cytosol)
   Genes: BSU6633_RS04290
   MetaNetX MNXR93798

19. Maltodextrin glucosidase (maltotetraose), EC 3.2.1.1
   H2O + Maltotetraose => D-glucose + maltotriose  (cytosol)
   Genes: BSU6633_RS04290
   MetaNetX MNXR94228

20. Maltodextrin Glucosidase (Maltotriose), EC 3.2.1.20
   H2O + maltotriose => D-glucose + Maltose  (cytosol)
   Genes: BSU6633_RS04290
   MetaNetX MNXR101619

21. Alpha-Glucosidase, EC 3.2.1.20
   H2O + Maltose => 2 D-glucose  (cytosol)
   Genes: BSU6633_RS04290 or BSU6633_RS09610
   KEGG R00028; MetaNetX MNXR101350

22. maltose O-acetyltransferase, EC 2.3.1.79
   Acetyl-CoA + Maltose <=> Acetyl-maltose + CoA  (cytosol)
   Genes: BSU6633_RS17115
   MetaNetX MNXR3392

23. trehalose-6-phosphate hydrolase, EC 3.2.1.93
   H2O + alpha,alpha-Trehalose 6-phosphate => D-Glucose 6-phosphate + D-glucose  (cytosol)
   Genes: BSU6633_RS08080
   MetaNetX MNXR93690

Genes: BSU6633_RS00080, BSU6633_RS03990, BSU6633_RS18015, BSU6633_RS04290, BSU6633_RS08315, BSU6633_RS16845, BSU6633_RS16850, BSU6633_RS09610, BSU6633_RS07890, BSU6633_RS17115, BSU6633_RS08080

Subsystem: Starch and sucrose metabolism